RNA polymerase in Shewanella oneidensis MR-1

Genome GCF_000146165.2 (Gammaproteobacteria); 8 of 16 orthologous groups present.

- RpoA, DNA-directed RNA polymerase, alpha subunit/40 kD subunit (COG0202): SO_RS01225 (WP_011070632.1, 329 aa)
- RpoB, DNA-directed RNA polymerase, beta subunit/140 kD subunit (COG0085): SO_RS01065 (WP_011070610.1, 1345 aa)
- RpoC, DNA-directed RNA polymerase, beta' subunit/160 kD subunit (COG0086): SO_RS01070 (WP_011070611.1, 1405 aa)
- RpoD, DNA-directed RNA polymerase, sigma subunit (sigma70/sigma32) (COG0568): SO_RS05960 (WP_011071499.1, 616 aa), SO_RS16040 (WP_011073288.1, 326 aa), SO_RS21290 (WP_011074181.1, 285 aa)
- RpoE, DNA-directed RNA polymerase specialized sigma subunit, sigma24 family (COG1595): SO_RS06225 (WP_011071551.1, 192 aa), SO_RS09175 (WP_164925679.1, 222 aa), SO_RS14360 (WP_011072993.1, 187 aa), SO_RS16595 (WP_011073380.1, 200 aa), SO_RS17885 (WP_011073603.1, 177 aa)
- RpoN, DNA-directed RNA polymerase specialized sigma subunit, sigma54 homolog (COG1508): SO_RS18440 (WP_011073699.1, 491 aa)
- RpoZ, DNA-directed RNA polymerase, subunit K/omega (COG1758): SO_RS01725 (WP_007651394.1, 92 aa)
- FliA, DNA-directed RNA polymerase specialized sigma subunit (COG1191): SO_RS14975 (WP_011073095.1, 237 aa)
Not found in this genome: RpoE (COG3343), RpoEps (COG5503), RpoF (COG1460), RPB5 (COG2012), RPB7 (COG1095), RPB9 (COG1594), RPB11 (COG1761), RPC10 (COG1996)
